Cholesterol metabolism in Lactobacillus vaccinostercus DSM 20634
Subsystem of AGORA2 Lactobacillus vaccinostercus DSM 20634, a genome-scale metabolic model of Lactobacillus vaccinostercus DSM 20634, version 2.01. It holds 3 reactions and 2 genes.
Reactions are grouped by the subsystem they have in other AGORA2 strains.

- Dimethylallyl diphosphate + Isopentenyl diphosphate → Geranyl diphosphate + Diphosphate in the cytoplasm. Dimethylallyltranstransferase (EC 2.5.1.1), encoded by unknown genes and FC26_RS01770 and unknown gene.
- Geranyl diphosphate + Isopentenyl diphosphate → Farnesyl diphosphate + Diphosphate in the cytoplasm. Geranyltranstransferase (EC 2.5.1.10), encoded by FC26_RS01770 and unknown genes.
- Farnesyl diphosphate + Isopentenyl diphosphate → Diphosphate + trans,trans,cis-Geranylgeranyl diphosphate in the cytoplasm. Farnesyltranstransferase (Trans, Trans, Cis-Geranylgeranyl Diphosphate-Generating) (EC 2.5.1.-), encoded by FC26_RS00830.

Genes: FC26_RS01770, FC26_RS00830